Menaquinone biosynthesis in Triplophysa tibetana

Class: Quinol/quinone metabolism. Proteins placed by automatic annotation (unreviewed entries).

Member: 4-hydroxybenzoate polyprenyltransferase (EC 2.5.1.39). Genes: E1301_Tti013443 (A0A5A9NVL1)
  menadiol + (2E,6E,10E)-geranylgeranyl diphosphate = menaquinol-4 + diphosphate [RHEA:74083]
  all-trans-decaprenyl diphosphate + 4-hydroxybenzoate = 4-hydroxy-3-(all-trans-decaprenyl)benzoate + diphosphate [RHEA:44564]
